Fatty acid beta-oxidation in Salipiger bermudensis HTCC2601

Class: Lipid metabolism. Proteins placed by automatic annotation (unreviewed entries).

Member: 3-hydroxyacyl-CoA dehydrogenase (EC 1.1.1.35). Genes: R2601_17988 (Q0FMY4), R2601_25791 (Q0FTN7)
  a (3S)-3-hydroxyacyl-CoA + NAD(+) = a 3-oxoacyl-CoA + NADH + H(+) [RHEA:22432]
Other members. Genes: R2601_13184 (Q0FRS7)
